Organism: Nakaseomyces glabratus CBS 138. Proteins placed by automatic annotation (unreviewed entries).

Sub-pathway: L-leucine from 3-methyl-2-oxobutanoate
Step 2 of 4: 3-isopropylmalate dehydratase (EC 4.2.1.33). Genes: CAGL0A00363g (Q6FXV1)
  (2R,3S)-3-isopropylmalate = (2S)-2-isopropylmalate [RHEA:32287]

Pathway: L-leucine biosynthesis (amino-acid biosynthesis) in Nakaseomyces glabratus CBS 138.
